MapMan bin: Protein translocation > peroxisome > importomer translocation system > receptor export system > Pex1-Pex6 subcomplex
Species: Cucumis sativus L.
Database: MapMan bin assignment (PLAZA 5.0)
Identifier: 23.4.1.5.1
Parent bin: Protein translocation > peroxisome > importomer translocation system > receptor export system
Child terms with annotated genes: Protein translocation > peroxisome > importomer translocation system > receptor export system > Pex1-Pex6 subcomplex > component Pex1 (1); Protein translocation > peroxisome > importomer translocation system > receptor export system > Pex1-Pex6 subcomplex > component Pex6 (1)

Protein translocation > peroxisome > importomer translocation system > receptor export system > Pex1-Pex6 subcomplex > component Pex1 (1):
- CsaV3_1G046740

Protein translocation > peroxisome > importomer translocation system > receptor export system > Pex1-Pex6 subcomplex > component Pex6 (1):
- CsaV3_7G028910
